Organism: Halostagnicola larsenii XH-48. Proteins placed by automatic annotation (unreviewed entries).

Sub-pathway: NAD(+) from deamido-NAD(+) (ammonia route)
Step 1 of 1: NAD(+) synthase (EC 6.3.1.5). Genes: nadE (HALLA_06245, W0JIF1), nadE (HALLA_18250, W0JPD2), HALLA_20910 (W0JYN5)
  deamido-NAD(+) + NH4(+) + ATP = AMP + diphosphate + NAD(+) + H(+) [RHEA:21188]

Sub-pathway: NAD(+) from nicotinamide D-ribonucleotide
Step 1 of 1: nicotinamide-nucleotide adenylyltransferase (EC 2.7.7.1). Genes: HALLA_07760 (W0JJ67)
  beta-nicotinamide D-ribonucleotide + ATP + H(+) = diphosphate + NAD(+) [RHEA:21360]

Sub-pathway: quinolinate from iminoaspartate
Step 1 of 1: quinolinate synthase (EC 2.5.1.72). Genes: nadA (HALLA_06495, W0JIW2)
  iminosuccinate + dihydroxyacetone phosphate = quinolinate + phosphate + 2 H2O + H(+) [RHEA:25888]

Sub-pathway: nicotinate D-ribonucleotide from quinolinate
Step 1 of 1: nicotinate-nucleotide diphosphorylase (carboxylating) (EC 2.4.2.19). Genes: HALLA_06485 (W0JMK5)
  nicotinate beta-D-ribonucleotide + CO2 + diphosphate = quinolinate + 5-phospho-alpha-D-ribose 1-diphosphate + 2 H(+) [RHEA:12733]

Not placed at a step:
Other members. Genes: HALLA_06490 (W0JNH4)

Pathway: NAD(+) biosynthesis (cofactor biosynthesis) in Halostagnicola larsenii XH-48.
